prenylated FMNH2 biosynthesis

Organism: Saccharomyces cerevisiae S288C
Source: YeastCyc 27.5
This pathway was predicted computationally in this organism.

Reaction steps:
1. dimethylallyl diphosphate + H2O => dimethylallyl phosphate + phosphate + H+ (EC 3.6.1.76; RXN0-7309)
   no enzyme is linked to this step in the database
2. prenol + ATP => dimethylallyl phosphate + ADP + H+ (EC 2.7.1.32; RXN0-7298)
   no enzyme is linked to this step in the database
3. FMNH2 + dimethylallyl phosphate => prenylated FMNH2 + phosphate (EC 2.5.1.129; RXN-16937)
   enzyme: flavin prenyltransferase, encoded by PAD1 (YDR538W); evidence: experimental, PMID 26083754
   follows step 1

Genes (1): PAD1

Identifier: PWY0-1597
Pathway class: Flavin Biosynthesis
Evidence: computational
